# Fructose and mannose metabolism - Trueperella pecoris
KEGG pathway tpec00051
Organism: Trueperella pecoris (Prokaryotes > Bacteria > Actinomycetota > Trueperella)
Derived from the reference map by orthology, which does not show that the pathway is active here.
Class: Metabolism > Carbohydrate metabolism

[GDP-Man biosynthesis, Fru-6P => GDP-Man (module M01000, complete in this genome)]
(1) D-Fructose 6-phosphate <=> D-Mannose 6-phosphate. D-Mannose 6-phosphate <=> D-Fructose 6-phosphate (R00772, EC 5.3.1.8). Catalysed by mannose-6-phosphate isomerase: manA (HLG82_00605).
(2) D-Mannose 6-phosphate <=> D-Mannose 1-phosphate (R01818, EC 5.4.2.8). Catalysed by phosphomannomutase: HLG82_02855.
(3) D-Mannose 1-phosphate => GDP-mannose. GTP + D-Mannose 1-phosphate <=> Diphosphate + GDP-mannose (R00885, EC 2.7.7.13). Catalysed by mannose-1-phosphate guanylyltransferase: HLG82_02810.

[Further reactions]
  D-Fructose => D-Fructose 6-phosphate. ATP + D-Fructose <=> ADP + D-Fructose 6-phosphate (R00760, EC 2.7.1.4). Catalysed by fructokinase: HLG82_01245, HLG82_03870.
  D-Fructose 6-phosphate => D-Fructose 1,6-bisphosphate. ATP + D-Fructose 6-phosphate <=> ADP + D-Fructose 1,6-bisphosphate (R00756, EC 2.7.1.11). Catalysed by 6-phosphofructokinase 1: HLG82_02655; ATP-dependent phosphofructokinase / diphosphate-dependent phosphofructokinase: HLG82_04790.
  D-Fructose 6-phosphate <=> D-Fructose 1,6-bisphosphate. Diphosphate + D-Fructose 6-phosphate <=> Orthophosphate + D-Fructose 1,6-bisphosphate (R00764, EC 2.7.1.90). Catalysed by diphosphate-dependent phosphofructokinase: HLG82_05370; ATP-dependent phosphofructokinase / diphosphate-dependent phosphofructokinase: HLG82_04790.
  D-Fructose 1,6-bisphosphate <=> D-Glyceraldehyde 3-phosphate. D-Fructose 1,6-bisphosphate <=> Glycerone phosphate + D-Glyceraldehyde 3-phosphate (R01068, EC 4.1.2.13). Catalysed by fructose-bisphosphate aldolase, class II: fbaA (HLG82_08620).
  D-Glyceraldehyde 3-phosphate <=> Glycerone phosphate (R01015, EC 5.3.1.1). Catalysed by triosephosphate isomerase (TIM): HLG82_04725.
  D-Fructose 1-phosphate <=> Glycerone phosphate + D-Glyceraldehyde (R02568, EC 4.1.2.13). Catalysed by fructose-bisphosphate aldolase, class II: fbaA.
  D-Sorbitol <=> D-Fructose. D-Sorbitol + NAD+ <=> D-Fructose + NADH + H+ (R00875, EC 1.1.1.14). Catalysed by L-iditol 2-dehydrogenase: HLG82_08295.
  D-Allose 6-phosphate <=> D-Allulose 6-phosphate (R09030, EC 5.3.1.6). Catalysed by ribose 5-phosphate isomerase B: HLG82_06545, HLG82_08290.

[Compounds on the reference map, across all species]
D-Fructose 6-phosphate; D-Fructose; GDP-mannose; Glycerone phosphate; D-Glyceraldehyde 3-phosphate; D-Mannose; (S)-Lactate; L-Sorbose; alpha-D-Glucose; D-Mannose 6-phosphate; GDP-L-fucose; D-Fructose 1,6-bisphosphate; Mannitol; (S)-Lactaldehyde; Mannan; L-Rhamnose; D-Glyceraldehyde; D-Mannose 1-phosphate; D-Mannitol 1-phosphate; beta-D-Fructose 2,6-bisphosphate; D-Sorbitol; L-Rhamnulose; GDP-D-mannuronate; L-Fucose; D-Fructose 1-phosphate; Sorbitol 6-phosphate; L-Fuculose 1-phosphate; L-Rhamnulose 1-phosphate; GDP-4-dehydro-6-deoxy-D-mannose; Fructan; D-Allose; L-Fuconate; L-Fuculose; (Alginate)n; L-Rhamnonate; L-Rhamnofuranose; 1,4-beta-D-Mannan; Sorbose 1-phosphate; D-Allose 6-phosphate; GDP-6-deoxy-D-talose; L-Fucose 1-phosphate; L-Rhamnono-1,4-lactone; GDP-6-deoxy-D-mannose; beta-D-Fructose 2-phosphate; 2-Dehydro-3-deoxy-L-fuconate; 2-Dehydro-3-deoxy-L-rhamnonate; (beta-D-Mannuronate)n; Oligouronide with 4-deoxy-alpha-L-erythro-hex-4-enopyranuronosyl group; ADP-mannose; 2-(alpha-D-Mannosyl)-3-phosphoglycerate; 2-O-(alpha-D-Mannosyl)-D-glycerate; L-Fucono-1,5-lactone; D-Allulose 6-phosphate; 2,4-Diketo-3-deoxy-L-fuconate; beta-L-Fucopyranose

[Modules complete in this genome]
  GDP-Man biosynthesis, Fru-6P => GDP-Man (M01000)

[Related pathways]
  Glycolysis / Gluconeogenesis; Galactose metabolism; Ascorbate and aldarate metabolism; Amino sugar and nucleotide sugar metabolism; Pyruvate metabolism
